One subsystem of EMBL GEMs Akkermansia glycaniphila, a genome-scale metabolic model of Akkermansia glycaniphila: 3 reactions and 2 genes.
The model file names no subsystems; reactions are grouped by the subsystem or pathway that their identifiers have in BiGG, VMH, KEGG or MetaCyc, so a group may be only a fragment of its pathway.

reaction | equation | compartment | EC | gene rule | PMID
Raffinose galactohydrolase | H2O + Raffinose -> D-Galactose + Sucrose | cytosol | 3.2.1.22 | WP_067775028.1 | -
Beta-glucuronidase (tryptophanyl) | H2O + Tryptophanyl-beta-D-glucuronide -> D-Glucuronate + H+ + L-Tryptophan | cytosol | - | WP_067777864.1 | -
Glucuronosyltransferase (tryptophanyl) | L-Tryptophan + UDP-D-glucuronate <-> UDP + Tryptophanyl-beta-D-glucuronide | cytosol | - | - | -

Genes: WP_067777864.1, WP_067775028.1

Subsystem: Galactose metabolism